Pathway: Glutathione metabolism - Monomorium pharaonis (pharaoh ant)
KEGG pathway mpha00480
Organism: Monomorium pharaonis (pharaoh ant) (Eukaryotes > Animals > Insects > Hymenoptera)
Projected from a reference pathway through KEGG orthologs, so not all of it need apply to this organism.
Class: Metabolism > Metabolism of other amino acids

Glutathione biosynthesis, glutamate => glutathione (module M00118, complete in this genome)
1) L-Glutamate => gamma-L-Glutamyl-L-cysteine. ATP + L-Glutamate + L-Cysteine <=> ADP + Orthophosphate + gamma-L-Glutamyl-L-cysteine (R00894, EC 6.3.2.2). Catalysed by glutamate---cysteine ligase catalytic subunit: Gclc (105838958); glutamate---cysteine ligase regulatory subunit: Gclm (105829913).
2) gamma-L-Glutamyl-L-cysteine => Glutathione. ATP + gamma-L-Glutamyl-L-cysteine + Glycine <=> ADP + Orthophosphate + Glutathione (R00497, EC 6.3.2.3). Catalysed by glutathione synthase: 105834653, 114254665.

Further reactions
  gamma-L-Glutamyl-L-cysteine => L-Cysteine + 5-Oxoproline. gamma-L-Glutamyl-L-cysteine <=> 5-Oxoproline + L-Cysteine (R02743, EC 4.3.2.9). Catalysed by gamma-glutamylcyclotransferase: 105835327, 118644028.
  5-Oxoproline => L-Glutamate. ATP + 5-Oxoproline + 2 H2O <=> ADP + Orthophosphate + L-Glutamate (R00251, EC 3.5.2.9). Catalysed by 5-oxoprolinase (ATP-hydrolysing): 105830384.
  Glutathione => Cys-Gly + L-Glutamate. Glutathione + H2O <=> Cys-Gly + L-Glutamate (R00494, EC 3.4.19.13). Catalysed by gamma-glutamyltranspeptidase / glutathione hydrolase / leukotriene-C4 hydrolase: 105831240, 105837349.
  Cys-Gly => Glycine + L-Cysteine. Cys-Gly + H2O <=> L-Cysteine + Glycine (R00899, EC 3.4.11.1, 3.4.11.2). Catalysed by leucyl aminopeptidase: Dip-B (105836179); aminopeptidase N: 105828903, superdeath (105829585), 105830978, 105831062, 105837748, 118648266, 118648267; cytosol aminopeptidase: 105836214.
  Glutathione + L-Amino acid => (5-L-Glutamyl)-L-amino acid + Cys-Gly. Glutathione + L-Amino acid <=> Cys-Gly + (5-L-Glutamyl)-L-amino acid (R01262, EC 2.3.2.2). Catalysed by gamma-glutamyltranspeptidase / glutathione hydrolase / leukotriene-C4 hydrolase: 105831240, 105837349.
  (5-L-Glutamyl)-L-amino acid <=> 5-Oxoproline + L-Amino acid (R03749, EC 4.3.2.9). Catalysed by gamma-glutamylcyclotransferase: 105835327, 118644028.
  Glutathione => Glutathione disulfide. Insulin + 2 Glutathione <=> Reduced insulin + Glutathione disulfide (R02824, EC 1.8.4.2). Catalysed by protein-disulfide reductase (glutathione): 105836541.
  Glutathione => Glutathione disulfide. Lipid hydroperoxide + 2 Glutathione <=> Lipid + Glutathione disulfide + 2 H2O (R03167, EC 1.11.1.12). Catalysed by phospholipid-hydroperoxide glutathione peroxidase: 105837252.
  RX + Glutathione => R-S-Glutathione. RX + Glutathione <=> Halide + R-S-Glutathione (R03522, EC 2.5.1.18). Catalysed by glutathione S-transferase: Mgstl (105828786), 105828787, 105830785, 105832929, gfzf (105835644), 105836683, 105838273, 118645400, 118645530, 118645730, 118645731; prostaglandin-H2 D-isomerase / glutathione transferase: 105830829, 105830844, 105832675, GstS1 (105834923), 118644176, 118647048, 118647052.
  R-S-Glutathione => R-S-Cysteinylglycine + L-Glutamate. R-S-Glutathione + H2O <=> R-S-Cysteinylglycine + L-Glutamate (R03916, EC 2.3.2.2). Catalysed by gamma-glutamyltranspeptidase / glutathione hydrolase / leukotriene-C4 hydrolase: 105831240, 105837349.
  R-S-Cysteinylglycine => S-Substituted L-cysteine + Glycine. R-S-Cysteinylglycine + H2O <=> S-Substituted L-cysteine + Glycine (R04951, EC 3.4.11.1, 3.4.11.2). Catalysed by leucyl aminopeptidase: Dip-B; aminopeptidase N: 105828903, superdeath, 105830978, 105831062, 105837748, 118648266, 118648267; cytosol aminopeptidase: 105836214.
  Glutathione => Glutathione disulfide. Protein dithiol + Glutathione disulfide <=> Protein disulfide + 2 Glutathione (R03915, EC 1.8.4.2). Catalysed by protein-disulfide reductase (glutathione): 105836541.
  Glutathione <=> Cys-Gly + 5-Oxoproline (R11861, EC 4.3.2.7). Catalysed by glutathione-specific gamma-glutamylcyclotransferase: 105830476, 105834355.
  Glutathione => Glutathione disulfide. 2 Glutathione + ROOH <=> Glutathione disulfide + H2O + ROH (R12578, EC 1.11.1.27). Catalysed by peroxiredoxin 6: Prx6a (105831695).
  Spermidine => Spermine. S-Adenosylmethioninamine + Spermidine <=> 5'-Methylthioadenosine + Spermine (R02869, EC 2.5.1.22). Catalysed by spermine synthase: Sms (105832350).
  Tryparedoxin => Tryparedoxin disulfide. 2'-Deoxyribonucleoside diphosphate + Tryparedoxin disulfide + H2O <=> Ribonucleoside diphosphate + Tryparedoxin (R08363, EC 1.17.4.1). Catalysed by ribonucleoside-diphosphate reductase subunit M1: 105827880, RnrL (105833086); ribonucleoside-diphosphate reductase subunit M2: RnrS (105835007).
  Trypanothione => Trypanothione disulfide. 2'-Deoxyribonucleoside diphosphate + Trypanothione disulfide + H2O <=> Ribonucleoside diphosphate + Trypanothione (R08364, EC 1.17.4.1). Catalysed by ribonucleoside-diphosphate reductase subunit M1: 105827880, RnrL; ribonucleoside-diphosphate reductase subunit M2: RnrS.
  NADP+ => NADPH. Isocitrate + NADP+ <=> 2-Oxoglutarate + CO2 + NADPH + H+ (R00267, EC 1.1.1.42). Catalysed by isocitrate dehydrogenase: Idh (105835113).
  NADP+ => NADPH. 6-Phospho-D-gluconate + NADP+ <=> D-Ribulose 5-phosphate + CO2 + NADPH + H+ (R01528, EC 1.1.1.44). Catalysed by 6-phosphogluconate dehydrogenase: Pgd (105835226).
  NADP+ => NADPH. beta-D-Glucose 6-phosphate + NADP+ <=> D-Glucono-1,5-lactone 6-phosphate + NADPH + H+ (R02736, EC 1.1.1.363, 1.1.1.49). Catalysed by glucose-6-phosphate 1-dehydrogenase: Zw (105833128).
  L-Ornithine => Putrescine. L-Ornithine <=> Putrescine + CO2 (R00670, EC 4.1.1.17). Catalysed by ornithine decarboxylase: 105830052, 105830054, 105833250, 105836938.
  Putrescine => Spermidine. S-Adenosylmethioninamine + Putrescine <=> 5'-Methylthioadenosine + Spermidine (R01920, EC 2.5.1.16). Catalysed by spermidine synthase: SpdS (105837811).
  Cadaverine => Aminopropylcadaverine. S-Adenosylmethioninamine + Cadaverine <=> 5'-Methylthioadenosine + Aminopropylcadaverine (R08359, EC 2.5.1.16). Catalysed by spermidine synthase: SpdS.

Compounds on the reference map, across all species
NADPH; NADP+; Acetyl-CoA; L-Glutamate; Glycine; Glutathione; Ascorbate; L-Ornithine; L-Cysteine; Glutathione disulfide; Putrescine; L-Amino acid; Spermidine; gamma-L-Glutamyl-L-cysteine; Spermine; RX; Cys-Gly; Cadaverine; 5-Oxoproline; Trypanothione; R-S-Glutathione; Trypanothione disulfide; Bis-gamma-glutamylcystine; (5-L-Glutamyl)-L-amino acid; Dehydroascorbate; S-Substituted L-cysteine; S-Substituted N-acetyl-L-cysteine; R-S-Cysteinylglycine; Glutathionylspermidine; Glutathionylspermine; Bis(glutathionyl)spermine; Bis(glutathionyl)spermine disulfide; Aminopropylcadaverine; Glutathionylaminopropylcadaverine; Homotrypanothione; Homotrypanothione disulfide; Tryparedoxin; Tryparedoxin disulfide

Modules complete in this genome
  Glutathione biosynthesis, glutamate => glutathione (M00118)

Related pathways
  Arginine biosynthesis; Alanine, aspartate and glutamate metabolism; Cysteine and methionine metabolism; Taurine and hypotaurine metabolism
